Gut microbiome atlas model msp_0509: Fructose and mannose metabolism
Organism: Evtepia gabavorus (metagenomic species pangenome msp_0509)
9 reactions.
The model file names no subsystems; reactions are grouped by the subsystem or pathway that their identifiers have in BiGG, VMH, KEGG or MetaCyc, so a group may be only a fragment of its pathway.

- ATP + D-Mannose => ADP + D-mannose-6-phosphate in the cytosol. ATP:D-glucose 6-phosphotransferase (EC 2.7.1.1, 2.7.1.7), no gene assigned.
- NADPH + D-Glucose + H+ => NADP + Sorbitol in the cytosol. alpha-D-Glucose:NADP+ 1-oxidoreductase (EC 1.1.1.21), no gene assigned.
- NAD + Sorbitol <=> NADH + H+ + D-Fructose in the cytosol. D-Glucitol:NAD+ 2-oxidoreductase (EC 1.1.1.14, 1.1.1.15), no gene assigned.
- H+ + D-Fructose + Protein N-pros-phosphohistidine => D-fructose-1-phosphate + Protein histidine in the cytosol. Protein-N(pai)-phosphohistidine:sugar N(pai)-phosphotransferase (EC 2.7.1.69), no gene assigned.
- D-fructose-1-phosphate => Glycerone-phosphate + D-Glyceraldehyde in the cytosol. D-Fructose 1-phosphate D-glyceraldehyde-3-phosphate-lyase (EC 4.1.2.13), no gene assigned.
- L-Fuculose1-phosphate <=> Glycerone-phosphate + L-Lactaldehyde in the cytosol. L-Fuculose-1-phosphate lactaldehyde-lyase (EC 4.1.2.17), no gene assigned.
- L-Rhamnulose 1-phosphate <=> Glycerone-phosphate + L-Lactaldehyde in the cytosol. L-Rhamnulose-1-phosphate lactaldehyde-lyase (EC 4.1.2.19), no gene assigned.
- H+ + Sorbitol + Protein N-pros-phosphohistidine => Sorbitol 6-phosphate + Protein histidine in the cytosol. Protein-N(pai)-phosphohistidine:sugar N(pai)-phosphotransferase (EC 2.7.1.69), no gene assigned.
- ATP + L-Fucose <=> ADP + L-Fucose 1-phosphate in the cytosol. ATP:6-deoxy-L-galactose 1-phosphotransferase (EC 2.7.1.52), no gene assigned.